IMP biosynthesis via de novo pathway in Octadecabacter arcticus 238

Class: Purine metabolism. Proteins placed by automatic annotation (unreviewed entries).

Sub-pathway: IMP from 5-formamido-1-(5-phospho-D-ribosyl)imidazole-4-carboxamide
Step 1 of 1: IMP cyclohydrolase (EC 3.5.4.10); phosphoribosylaminoimidazolecarboxamide formyltransferase (EC 2.1.2.3). Genes: purH (OA238_c40680, M9RW01)
  IMP + H2O = 5-formamido-1-(5-phospho-D-ribosyl)imidazole-4-carboxamide [RHEA:18445]
  (6R)-10-formyltetrahydrofolate + 5-amino-1-(5-phospho-beta-D-ribosyl)imidazole-4-carboxamide = 5-formamido-1-(5-phospho-D-ribosyl)imidazole-4-carboxamide + (6S)-5,6,7,8-tetrahydrofolate [RHEA:22192]

Sub-pathway: N(1)-(5-phospho-D-ribosyl)glycinamide from 5-phospho-alpha-D-ribose 1-diphosphate
Step 1 of 2: amidophosphoribosyltransferase (EC 2.4.2.14). Genes: purF (OA238_c28310, M9RM72)
  5-phospho-beta-D-ribosylamine + L-glutamate + diphosphate = 5-phospho-alpha-D-ribose 1-diphosphate + L-glutamine + H2O [RHEA:14905]
Step 2 of 2: phosphoribosylamine--glycine ligase (EC 6.3.4.13). Genes: purD (OA238_c27250, M9RQM6)
  5-phospho-beta-D-ribosylamine + glycine + ATP = N(1)-(5-phospho-beta-D-ribosyl)glycinamide + ADP + phosphate + H(+) [RHEA:17453]

Sub-pathway: N(2)-formyl-N(1)-(5-phospho-D-ribosyl)glycinamide from N(1)-(5-phospho-D-ribosyl)glycinamide (10-formyl THF route)
Step 1 of 1: phosphoribosylglycinamide formyltransferase 1 (EC 2.1.2.2). Genes: purN (OA238_c12670, M9RI59)
  N(1)-(5-phospho-beta-D-ribosyl)glycinamide + (6R)-10-formyltetrahydrofolate = N(2)-formyl-N(1)-(5-phospho-beta-D-ribosyl)glycinamide + (6S)-5,6,7,8-tetrahydrofolate + H(+) [RHEA:15053]

Sub-pathway: 5-amino-1-(5-phospho-D-ribosyl)imidazole from N(2)-formyl-N(1)-(5-phospho-D-ribosyl)glycinamide
Step 1 of 2: phosphoribosylformylglycinamidine synthase (EC 6.3.5.3). Genes: purL (OA238_c11910, M9RHY9), purS (OA238_c12770, M9RI71)
  N(2)-formyl-N(1)-(5-phospho-beta-D-ribosyl)glycinamide + L-glutamine + ATP + H2O = 2-formamido-N(1)-(5-O-phospho-beta-D-ribosyl)acetamidine + L-glutamate + ADP + phosphate + H(+) [RHEA:17129]
Step 1 of 2: phosphoribosylformylglycinamidine synthase (EC 6.3.5.3); glutaminase (EC 3.5.1.2). Genes: purQ (OA238_c12780, M9RFT7)
  N(2)-formyl-N(1)-(5-phospho-beta-D-ribosyl)glycinamide + L-glutamine + ATP + H2O = 2-formamido-N(1)-(5-O-phospho-beta-D-ribosyl)acetamidine + L-glutamate + ADP + phosphate + H(+) [RHEA:17129]
  L-glutamine + H2O = L-glutamate + NH4(+) [RHEA:15889]
Step 2 of 2: phosphoribosylformylglycinamidine cyclo-ligase (EC 6.3.3.1). Genes: purM (OA238_c12660, M9RGY2)
  2-formamido-N(1)-(5-O-phospho-beta-D-ribosyl)acetamidine + ATP = 5-amino-1-(5-phospho-beta-D-ribosyl)imidazole + ADP + phosphate + H(+) [RHEA:23032]

Sub-pathway: 5-amino-1-(5-phospho-D-ribosyl)imidazole-4-carboxylate from 5-amino-1-(5-phospho-D-ribosyl)imidazole (N5-CAIR route)
Step 1 of 2: 5-(carboxyamino)imidazole ribonucleotide synthase (EC 6.3.4.18). Genes: purK (OA238_c32380, M9RN98)
  5-amino-1-(5-phospho-beta-D-ribosyl)imidazole + hydrogencarbonate + ATP = 5-carboxyamino-1-(5-phospho-D-ribosyl)imidazole + ADP + phosphate + 2 H(+) [RHEA:19317]
Step 2 of 2: 5-(carboxyamino)imidazole ribonucleotide mutase (EC 5.4.99.18). Genes: purE (OA238_c32370, M9RM07)
  5-carboxyamino-1-(5-phospho-D-ribosyl)imidazole + H(+) = 5-amino-1-(5-phospho-D-ribosyl)imidazole-4-carboxylate [RHEA:13193]

Sub-pathway: 5-amino-1-(5-phospho-D-ribosyl)imidazole-4-carboxamide from 5-amino-1-(5-phospho-D-ribosyl)imidazole-4-carboxylate
Step 1 of 2: phosphoribosylaminoimidazolesuccinocarboxamide synthase (EC 6.3.2.6). Genes: purC (OA238_c12760, M9RGZ8)
  5-amino-1-(5-phospho-D-ribosyl)imidazole-4-carboxylate + L-aspartate + ATP = (2S)-2-[5-amino-1-(5-phospho-beta-D-ribosyl)imidazole-4-carboxamido]succinate + ADP + phosphate + 2 H(+) [RHEA:22628]
Step 2 of 2: adenylosuccinate lyase (EC 4.3.2.2). Genes: purB (OA238_c10490, M9RHL1)
  (2S)-2-[5-amino-1-(5-phospho-beta-D-ribosyl)imidazole-4-carboxamido]succinate = 5-amino-1-(5-phospho-beta-D-ribosyl)imidazole-4-carboxamide + fumarate [RHEA:23920]
  N(6)-(1,2-dicarboxyethyl)-AMP = fumarate + AMP [RHEA:16853]
